MapMan bin: Cell wall organisation > lignin > monolignol biosynthesis > caffeoyl-CoA 3-O-methyltransferase (CCoA-OMT)
Species: Arabidopsis thaliana
Database: MapMan bin assignment (PLAZA 5.0)
Identifier: 21.6.1.4
Parent bin: Cell wall organisation > lignin > monolignol biosynthesis

Genes assigned to this bin (5):
AT4G26220 CCOAMT CCoAOMT1 AT1G24735 TSM1
